One subsystem of EMBL GEMs Mycobacterium colombiense CECT 3035, a genome-scale metabolic model of Mycobacterium colombiense CECT 3035: 10 reactions and 12 genes.
The model file names no subsystems; reactions are grouped by the subsystem or pathway that their identifiers have in BiGG, VMH, KEGG or MetaCyc, so a group may be only a fragment of its pathway.

1. Phosphoribosylpyrophosphate synthetase, EC 2.7.6.1
   ATP + Alpha-D-Ribose 5-phosphate <-> AMP + H+ + 5-Phospho-alpha-D-ribose 1-diphosphate  (cytosol)
   Genes: MCOL_RS24195 [WP_007776779_1]

2. ATP phosphoribosyltransferase, EC 2.4.2.17
   ATP + 5-Phospho-alpha-D-ribose 1-diphosphate -> Diphosphate + 1-(5-Phosphoribosyl)-ATP  (cytosol)
   Genes: hisG [WP_007770832_1]

3. Phosphoribosyl-ATP pyrophosphatase, EC 3.6.1.31
   H2O + 1-(5-Phosphoribosyl)-ATP -> H+ + Diphosphate + 1-(5-Phosphoribosyl)-AMP  (cytosol)
   Genes: MCOL_RS07585 [WP_040629795_1]

4. Phosphoribosyl-AMP cyclohydrolase, EC 3.5.4.19
   H2O + 1-(5-Phosphoribosyl)-AMP -> 1-(5-Phosphoribosyl)-5-[(5-phosphoribosylamino)methylideneamino]imidazole-4-carboxamide  (cytosol)
   Genes: hisI [WP_007776200_1]

5. 1-(5-phosphoribosyl)-5-[(5-phosphoribosylamino)methylideneamino)imidazole-4-carboxamide isomerase, EC 5.3.1.16
   1-(5-Phosphoribosyl)-5-[(5-phosphoribosylamino)methylideneamino]imidazole-4-carboxamide <-> 5-[(5-phospho-1-deoxyribulos-1-ylamino)methylideneamino]-1-(5-phosphoribosyl)imidazole-4-carboxamide  (cytosol)
   Genes: priA [WP_007776205_1]

6. Imidazole-glycerol-3-phosphate synthase, EC 4.1.3.-
   L-Glutamine + 5-[(5-phospho-1-deoxyribulos-1-ylamino)methylideneamino]-1-(5-phosphoribosyl)imidazole-4-carboxamide -> 5-Amino-1-(5-Phospho-D-ribosyl)imidazole-4-carboxamide + D-erythro-1-(Imidazol-4-yl)glycerol 3-phosphate + L-Glutamate + H+  (cytosol)
   Genes: hisF [WP_007776201_1]

7. Imidazoleglycerol-phosphate dehydratase, EC 4.2.1.19
   D-erythro-1-(Imidazol-4-yl)glycerol 3-phosphate -> H2O + 3-(Imidazol-4-yl)-2-oxopropyl phosphate  (cytosol)
   Genes: hisB [WP_007776207_1]

8. Histidinol-phosphate transaminase, EC 2.6.1.9
   L-Glutamate + 3-(Imidazol-4-yl)-2-oxopropyl phosphate -> 2-Oxoglutarate + L-Histidinol phosphate  (cytosol)
   Genes: cobC [WP_007770635_1] or MCOL_RS23105 [WP_007776208_1] or hisC [WP_040630583_1]

9. Histidinol-phosphatase, EC 3.1.3.15
   H2O + L-Histidinol phosphate -> L-Histidinol + Phosphate  (cytosol)
   Genes: MCOL_RS16710 [WP_040630998_1]

10. Histidinol dehydrogenase, EC 1.1.1.23
   H2O + L-Histidinol + 2 Nicotinamide adenine dinucleotide -> 3 H+ + L-Histidine + 2 Nicotinamide adenine dinucleotide - reduced  (cytosol)
   Genes: hisD [WP_007776210_1]

Subsystem: Histidine metabolism